# Exopolysaccharide biosynthesis - Neisseria zoodegmatis
KEGG pathway nzo00543
Organism: Neisseria zoodegmatis (Prokaryotes > Bacteria > Betaproteobacteria > Neisseria)
Projected from a reference pathway through KEGG orthologs, so not all of it need apply to this organism.
Class: Metabolism > Glycan biosynthesis and metabolism

[Genes]
cysE (SAMEA4504057_2284): protein CysE [K00640; EC 2.3.1.30]
lgtA (SAMEA4504057_0543): poly-beta-1,6-N-acetyl-D-glucosamine synthase [K11936; EC 2.4.1.-]
